Methane metabolism - Chryseobacterium gleum
KEGG pathway cgle00680
Organism: Chryseobacterium gleum (Prokaryotes > Bacteria > Bacteroidota > Chryseobacterium)
The steps and any description are KEGG's general ones. This genome's genes are matched to them by orthology.
Class: Metabolism > Energy metabolism

[Serine biosynthesis, glycerate-3P => serine (module M00020, partly present)]
1. 3-Phospho-D-glycerate => 3-Phosphonooxypyruvate. 3-Phospho-D-glycerate + NAD+ <=> 3-Phosphonooxypyruvate + NADH + H+ (R01513, EC 1.1.1.95). Catalysed by D-3-phosphoglycerate dehydrogenase / 2-oxoglutarate reductase: serA_1 (NCTC11432_00303), serA_2 (NCTC11432_03011), serA_3 (NCTC11432_05309).
2. 3-Phosphonooxypyruvate => O-Phospho-L-serine. O-Phospho-L-serine + 2-Oxoglutarate <=> 3-Phosphonooxypyruvate + L-Glutamate (R04173, EC 2.6.1.52). Catalysed by phosphoserine aminotransferase: serC (NCTC11432_00304).
3. O-Phospho-L-serine => L-Serine. Reaction R00582. No gene is listed for this step.

[Formaldehyde assimilation, xylulose monophosphate pathway (module M00344, partly present)]
1. Formaldehyde => Glycerone. Reaction R01440. No gene is listed for this step.
2. Glycerone => Glycerone phosphate. Reaction R01011. No gene is listed for this step.
3. Glycerone phosphate <=> D-Fructose 1,6-bisphosphate. D-Fructose 1,6-bisphosphate <=> Glycerone phosphate + D-Glyceraldehyde 3-phosphate (R01068, EC 4.1.2.13). Catalysed by fructose-bisphosphate aldolase, class II: fbaA (NCTC11432_03367).
4. D-Fructose 1,6-bisphosphate => D-Fructose 6-phosphate. D-Fructose 1,6-bisphosphate + H2O <=> D-Fructose 6-phosphate + Orthophosphate (R00762, EC 3.1.3.11). Catalysed by fructose-1,6-bisphosphatase I: fbp (NCTC11432_02007).

[Further reactions]
Glycine => L-Serine. 5,10-Methylenetetrahydrofolate + Glycine + H2O <=> Tetrahydrofolate + L-Serine (R00945, EC 2.1.2.1). Catalysed by glycine hydroxymethyltransferase: glyA (NCTC11432_02331).
2-Phospho-D-glycerate <=> Phosphoenolpyruvate. 2-Phospho-D-glycerate <=> Phosphoenolpyruvate + H2O (R00658, EC 4.2.1.11). Catalysed by enolase 1/2/3: eno_1 (NCTC11432_03818), eno_2 (NCTC11432_04597).
Phosphoenolpyruvate => Oxaloacetate. Orthophosphate + Oxaloacetate <=> H2O + Phosphoenolpyruvate + CO2 (R00345, EC 4.1.1.31). Catalysed by phosphoenolpyruvate carboxylase: ppc (NCTC11432_00046).
Oxaloacetate => (S)-Malate. (S)-Malate + NAD+ <=> Oxaloacetate + NADH + H+ (R00342, EC 1.1.1.37). Catalysed by malate dehydrogenase: mdh (NCTC11432_02105).
Coenzyme M 7-mercaptoheptanoylthreonine-phosphate heterodisulfide => Coenzyme B + Coenzyme M. Coenzyme M 7-mercaptoheptanoylthreonine-phosphate heterodisulfide + Dihydromethanophenazine <=> Coenzyme B + Coenzyme M + Methanophenazine (R04540, EC 1.8.98.1). Catalysed by heterodisulfide reductase subunit D: NCTC11432_03055.
Acetate <=> Acetyl-CoA. ATP + Acetate + CoA <=> AMP + Diphosphate + Acetyl-CoA (R00235, EC 6.2.1.1). Catalysed by acetyl-CoA synthetase: acsA_1 (NCTC11432_00078).
(2R)-3-Sulfolactate => 3-Sulfopyruvate. (2R)-3-Sulfolactate + NAD+ <=> 3-Sulfopyruvate + NADH + H+ (R07136, EC 1.1.1.37). Catalysed by malate dehydrogenase: mdh.
D-Fructose 6-phosphate => D-Fructose 1,6-bisphosphate. ATP + D-Fructose 6-phosphate <=> ADP + D-Fructose 1,6-bisphosphate (R00756, EC 2.7.1.11). Catalysed by 6-phosphofructokinase 1: pfkA (NCTC11432_02585); 6-phosphofructokinase 2: pfkB (NCTC11432_00506).
L-Serine => 5,10-Methylenetetrahydromethanopterin. L-Serine + 5,6,7,8-Tetrahydromethanopterin <=> 5,10-Methylenetetrahydromethanopterin + Glycine + H2O (R09099, EC 2.1.2.1). Catalysed by glycine hydroxymethyltransferase: glyA.
2-Phospho-D-glycerate <=> 3-Phospho-D-glycerate (R01518, EC 5.4.2.11, 5.4.2.12). Catalysed by 2,3-bisphosphoglycerate-dependent phosphoglycerate mutase: gpmA (NCTC11432_00648); 2,3-bisphosphoglycerate-independent phosphoglycerate mutase: gpmI (NCTC11432_00346).

[Other genes on the map]
[EC:1.8.98.1]
